Organism: Nocardioides mesophilus. Proteins placed by automatic annotation (unreviewed entries).

Sub-pathway: 2-amino-4-hydroxy-6-hydroxymethyl-7,8-dihydropteridine diphosphate from 7,8-dihydroneopterin triphosphate
Step 3 of 4: dihydroneopterin aldolase (EC 4.1.2.25). Genes: folB (H9L09_11160, A0A7G9R6I3)
  7,8-dihydroneopterin = 6-hydroxymethyl-7,8-dihydropterin + glycolaldehyde [RHEA:10540]
Step 4 of 4: 2-amino-4-hydroxy-6-hydroxymethyldihydropteridine diphosphokinase (EC 2.7.6.3). Genes: folK (H9L09_11165, A0A7G9R6I4)
  6-hydroxymethyl-7,8-dihydropterin + ATP = (7,8-dihydropterin-6-yl)methyl diphosphate + AMP + H(+) [RHEA:11412]

Sub-pathway: 7,8-dihydrofolate from 2-amino-4-hydroxy-6-hydroxymethyl-7,8-dihydropteridine diphosphate and 4-aminobenzoate
Step 1 of 2: dihydropteroate synthase (EC 2.5.1.15). Genes: folP (H9L09_11150, A0A7G9R6I1)
  (7,8-dihydropterin-6-yl)methyl diphosphate + 4-aminobenzoate = 7,8-dihydropteroate + diphosphate [RHEA:19949]

Not placed at a step:
Other members. Genes: folP (H9L09_12015, A0A7G9R6W8)

Pathway: tetrahydrofolate biosynthesis (cofactor biosynthesis) in Nocardioides mesophilus.
